# Glycine, serine and threonine metabolism - Microcystis viridis
KEGG pathway mvz00260
Organism: Microcystis viridis (Prokaryotes > Bacteria > Cyanobacteriota > Microcystis)
Derived from the reference map by orthology, which does not show that the pathway is active here.
Class: Metabolism > Amino acid metabolism

Threonine biosynthesis, aspartate => homoserine => threonine (module M00018, complete in this genome)
1) L-Aspartate => 4-Phospho-L-aspartate. ATP + L-Aspartate <=> ADP + 4-Phospho-L-aspartate (R00480, EC 2.7.2.4). Catalysed by aspartate kinase: myaer102_22800.
2) 4-Phospho-L-aspartate => L-Aspartate 4-semialdehyde. L-Aspartate 4-semialdehyde + Orthophosphate + NADP+ <=> 4-Phospho-L-aspartate + NADPH + H+ (R02291, EC 1.2.1.11). Catalysed by aspartate-semialdehyde dehydrogenase: asd (myaer102_34710).
3) L-Aspartate 4-semialdehyde <=> L-Homoserine. L-Homoserine + NAD+ <=> L-Aspartate 4-semialdehyde + NADH + H+ (R01773, EC 1.1.1.3). Catalysed by homoserine dehydrogenase: thrA (myaer102_19090). Alternatively: L-Homoserine + NADP+ <=> L-Aspartate 4-semialdehyde + NADPH + H+ (R01775, EC 1.1.1.3). Catalysed by homoserine dehydrogenase: thrA.
4) L-Homoserine => O-Phospho-L-homoserine. ATP + L-Homoserine <=> ADP + O-Phospho-L-homoserine (R01771, EC 2.7.1.39). Catalysed by homoserine kinase: thrB (myaer102_50460).
5) O-Phospho-L-homoserine => L-Threonine. O-Phospho-L-homoserine + H2O <=> L-Threonine + Orthophosphate (R01466, EC 4.2.3.1). Catalysed by threonine synthase: myaer102_50500, thrC (myaer102_31640).

Glycine cleavage system (module M00621, complete in this genome)
1) Glycine + Lipoylprotein <=> [Protein]-S8-aminomethyldihydrolipoyllysine + CO2 (R03425, EC 1.4.4.2). Catalysed by glycine cleavage system P protein (glycine dehydrogenase): myaer102_13760.
2) [Protein]-S8-aminomethyldihydrolipoyllysine + Tetrahydrofolate <=> Dihydrolipoylprotein + 5,10-Methylenetetrahydrofolate + Ammonia (R04125, EC 2.1.2.10). Catalysed by glycine cleavage system T protein (aminomethyltransferase): myaer102_31210.
3) Dihydrolipoylprotein => Lipoylprotein. Dihydrolipoylprotein + NAD+ <=> Lipoylprotein + NADH + H+ (R03815, EC 1.8.1.4). Catalysed by dihydrolipoyl dehydrogenase: myaer102_23670.
4) From the substrate of step 2: Glycine + Tetrahydrofolate => Ammonia + 5,10-Methylenetetrahydrofolate. Glycine + Tetrahydrofolate + NAD+ <=> 5,10-Methylenetetrahydrofolate + Ammonia + CO2 + NADH + H+ (R01221, EC 1.4.1.27). Catalysed by glycine cleavage system P protein (glycine dehydrogenase): myaer102_13760; dihydrolipoyl dehydrogenase: myaer102_23670; glycine cleavage system T protein (aminomethyltransferase): myaer102_31210; glycine cleavage system H protein: myaer102_07900.

Further reactions
- Glycine <=> L-Serine. 5,10-Methylenetetrahydrofolate + Glycine + H2O <=> Tetrahydrofolate + L-Serine (R00945, EC 2.1.2.1). Catalysed by glycine hydroxymethyltransferase: glyA (myaer102_13600).
- L-Serine => Pyruvate. L-Serine <=> Pyruvate + Ammonia (R00220, EC 4.3.1.19). Catalysed by threonine dehydratase: ilvA (myaer102_06280).
- 3-Phospho-D-glycerate <=> 3-Phosphonooxypyruvate. 3-Phospho-D-glycerate + NAD+ <=> 3-Phosphonooxypyruvate + NADH + H+ (R01513, EC 1.1.1.95). Catalysed by D-3-phosphoglycerate dehydrogenase / 2-oxoglutarate reductase: serA (myaer102_23840).
- L-Threonine => 2-Oxobutanoate. L-Threonine <=> 2-Oxobutanoate + Ammonia (R00996, EC 4.3.1.19). Catalysed by threonine dehydratase: ilvA.
- L-Serine => L-Tryptophan. L-Serine + Indoleglycerol phosphate <=> L-Tryptophan + D-Glyceraldehyde 3-phosphate + H2O (R02722, EC 4.2.1.20). Catalysed by tryptophan synthase alpha chain: trpA (myaer102_08930); tryptophan synthase beta chain: trpB (myaer102_51080).
- D-Glycerate => 3-Phospho-D-glycerate. ATP + D-Glycerate <=> ADP + 3-Phospho-D-glycerate (R01514, EC 2.7.1.31). Catalysed by D-glycerate 3-kinase: myaer102_53610.
- 2-Phospho-D-glycerate <=> 3-Phospho-D-glycerate (R01518, EC 5.4.2.12). Catalysed by 2,3-bisphosphoglycerate-independent phosphoglycerate mutase: myaer102_07670.

Modules complete in this genome
- Threonine biosynthesis, aspartate => homoserine => threonine (M00018)
- Glycine cleavage system (M00621)
